Protein sumoylation in Melospiza melodia

Class: Protein modification. Proteins placed by automatic annotation (unreviewed entries).

Other members. Genes: Pias1 (MELMEL_R06173, A0A7K4PL29), Pias2 (MELMEL_R07503, A0A7K4PU43), Nsmce2 (MELMEL_R02722, A0A7K4PVW3)
